Organism: Notiomystis cincta. Proteins placed by automatic annotation (unreviewed entries).

Member: hyaluronan synthase (EC 2.4.1.212). Genes: Has2 (NOTCIN_R07987, A0A7K6VIU9)
  N-acetyl-beta-D-glucosaminyl-(1->4)-[hyaluronan](n) + UDP-alpha-D-glucuronate = [hyaluronan](n+1) + UDP + H(+) [RHEA:12528]
  [hyaluronan](n) + UDP-N-acetyl-alpha-D-glucosamine = N-acetyl-beta-D-glucosaminyl-(1->4)-[hyaluronan](n) + UDP + H(+) [RHEA:20465]

Pathway: hyaluronan biosynthesis (glycan biosynthesis) in Notiomystis cincta.
